CRISPR-Cas system in Arcobacter nitrofigilis DSM 7299

Genome GCF_000092245.1 (Campylobacterota); 7 of 46 orthologous groups present.

- Cas3, CRISPR-Cas type I system-associated endonuclease/helicase Cas3 (COG1203): ARNIT_RS14045 (WP_013136588.1, 738 aa)
- Cas2, CRISPR/Cas system-associated endoribonuclease Cas2 (COG1343): ARNIT_RS14065 (WP_013136592.1, 104 aa)
- Cas4, CRISPR/Cas system-associated exonuclease Cas4, RecB family (COG1468): ARNIT_RS14055 (WP_013136590.1, 164 aa)
- Cas1, CRISPR-Cas system-associated integrase Cas1 (COG1518): ARNIT_RS14060 (WP_013136591.1, 334 aa)
- Cas6, CRISPR/Cas system endoribonuclease Cas6, RAMP superfamily (COG1583): ARNIT_RS14025 (WP_013136584.1, 245 aa)
- Cas5, CRISPR/Cas system-associated protein Cas5, RAMP superfamily (COG1688): ARNIT_RS14040 (WP_013136587.1, 239 aa)
- Cas7, CRISPR-Cas system type I effector complex subunit Cas7,  RAMP superfamily (COG1857): ARNIT_RS14035 (WP_013136586.1, 307 aa)
Not found in this genome: Csm5 (COG1332), Cmr4 (COG1336), Csm3 (COG1337), Cas10 (COG1353), Cmr1 (COG1367), Csm2 (COG1421), Csx1 (COG1517), Csm4 (COG1567), Cmr6 (COG1604), Cmr3 (COG1769), Cas3 (COG2254), Cmr5 (COG3337), Csa3 (COG3415), Cas9 (COG3513), Cas7 (COG3649), Csm6 (COG4006), Cas4 (COG4343), Cas6a (COG5551), Cas10d (COG5930), Cas12a (COG5931), Cas3f (COG5932), Cas5f (COG5933), Cas6e (COG5934), Cas6f (COG5935), Cas7f (COG5936), Cas8a4 (COG5937), Cas8b1 (COG5938), Cas8b2 (COG5939), Cas8b3 (COG5940), Cas8c (COG5941), Cas8e (COG5942), Cas8f (COG5943), Cas8g1 (COG5944), Csb1gr7 (COG5945), Csb5gr5 (COG5946), Csc1gr5 (COG5947), Csc2gr7 (COG5948), Cse2gr11 (COG5949), Csx10gr5 (COG5950)
